MapMan bin: Vesicle trafficking > ER export trafficking > vesicle tethering > TRAPP-I tethering complex > component TRAPPC6/TRS33
Species: Hordeum vulgare
Database: MapMan bin assignment (PLAZA 5.0)
Identifier: 22.1.3.1.6
Parent bin: Vesicle trafficking > ER export trafficking > vesicle tethering > TRAPP-I tethering complex

Genes assigned to this bin (1):
- Horvu_MOREX_5H01G286100
